# Nicotinate and nicotinamide metabolism - Pedobacter cryoconitis
KEGG pathway pcm00760
Organism: Pedobacter cryoconitis (Prokaryotes > Bacteria > Bacteroidota > Pedobacter)
Genes are placed on KEGG's reference pathway by orthology. The organism may not use every step.
Class: Metabolism > Metabolism of cofactors and vitamins

NAD biosynthesis, aspartate => quinolinate => NAD (module M00115, complete in this genome)
1. L-Aspartate => Iminoaspartate. L-Aspartate + Oxygen <=> Iminoaspartate + Hydrogen peroxide (R00481, EC 1.4.3.16). Catalysed by L-aspartate oxidase: AY601_4213.
2. Iminoaspartate => Quinolinate. Quinolinate + 2 H2O + Orthophosphate <=> Iminoaspartate + Glycerone phosphate (R04292, EC 2.5.1.72). Catalysed by quinolinate synthase: AY601_4211.
3. Quinolinate => Nicotinate D-ribonucleotide. Nicotinate D-ribonucleotide + Diphosphate + CO2 <=> Quinolinate + 5-Phospho-alpha-D-ribose 1-diphosphate (R03348, EC 2.4.2.19). Catalysed by nicotinate-nucleotide pyrophosphorylase (carboxylating): AY601_3289.
4. Nicotinate D-ribonucleotide <=> Deamino-NAD+. ATP + Nicotinate D-ribonucleotide <=> Diphosphate + Deamino-NAD+ (R03005, EC 2.7.7.18). Catalysed by nicotinate-nucleotide adenylyltransferase: AY601_4319.
5. Deamino-NAD+ => NAD+. ATP + Deamino-NAD+ + L-Glutamine + H2O <=> AMP + Diphosphate + NAD+ + L-Glutamate (R00257, EC 6.3.5.1). Catalysed by NAD+ synthase (glutamine-hydrolysing): AY601_3773.

Further reactions
  Succinate semialdehyde => Succinate. Succinate semialdehyde + NAD+ + H2O <=> Succinate + NADH + H+ (R00713, EC 1.2.1.16). Catalysed by succinate-semialdehyde dehydrogenase / glutarate-semialdehyde dehydrogenase: AY601_1092.
  Succinate semialdehyde => Succinate. Succinate semialdehyde + NADP+ + H2O <=> Succinate + NADPH + H+ (R00714, EC 1.2.1.16, 1.2.1.79). Catalysed by succinate-semialdehyde dehydrogenase / glutarate-semialdehyde dehydrogenase: AY601_1092.
  Nicotinate D-ribonucleotide <=> Nicotinate. Nicotinate D-ribonucleotide + Diphosphate + ADP + Orthophosphate <=> Nicotinate + 5-Phospho-alpha-D-ribose 1-diphosphate + ATP + H2O + H+ (R01724, EC 6.3.4.21). Catalysed by nicotinate phosphoribosyltransferase: AY601_0290.
  Nicotinate D-ribonucleotide => Nicotinate D-ribonucleoside. Nicotinate D-ribonucleotide + H2O <=> Nicotinate D-ribonucleoside + Orthophosphate (R03346, EC 3.1.3.5). Catalysed by 5'-nucleotidase: AY601_1326, AY601_2697, AY601_3263; 5'/3'-nucleotidase: AY601_4882.
  Nicotinate D-ribonucleoside <=> Nicotinate. Nicotinate D-ribonucleoside + Orthophosphate <=> Nicotinate + alpha-D-Ribose 1-phosphate + H+ (R02295, EC 2.4.2.1). Catalysed by purine-nucleoside phosphorylase: AY601_3582.
  Nicotinamide D-ribonucleotide <=> NAD+. ATP + Nicotinamide D-ribonucleotide <=> Diphosphate + NAD+ (R00137, EC 2.7.7.18). Catalysed by nicotinate-nucleotide adenylyltransferase: AY601_4319.
  NAD+ => NADP+. ATP + NAD+ <=> ADP + NADP+ (R00104, EC 2.7.1.23). Catalysed by NAD+ kinase: AY601_3372.
  Nicotinamide D-ribonucleotide => Nicotinamide-beta-riboside. Nicotinamide D-ribonucleotide + H2O <=> Nicotinamide-beta-riboside + Orthophosphate (R02323, EC 3.1.3.5). Catalysed by 5'-nucleotidase: AY601_1326, AY601_2697, AY601_3263; 5'/3'-nucleotidase: AY601_4882.
  Nicotinamide-beta-riboside <=> Nicotinamide. Nicotinamide-beta-riboside + Orthophosphate <=> Nicotinamide + alpha-D-Ribose 1-phosphate (R02294, EC 2.4.2.1). Catalysed by purine-nucleoside phosphorylase: AY601_3582.

Modules complete in this genome
  NAD biosynthesis, aspartate => quinolinate => NAD (M00115)
